# Novobiocin biosynthesis - Ferruginibacter albus
KEGG pathway fei00401
Organism: Ferruginibacter albus (Prokaryotes > Bacteria > Bacteroidota > Ferruginibacter)
Projected from a reference pathway through KEGG orthologs, so not all of it need apply to this organism.
Class: Metabolism > Biosynthesis of other secondary metabolites

Reactions
* L-Tyrosine <=> 3-(4-Hydroxyphenyl)pyruvate. L-Tyrosine + 2-Oxoglutarate <=> 3-(4-Hydroxyphenyl)pyruvate + L-Glutamate (R00734, EC 2.6.1.1, 2.6.1.9). Catalysed by aspartate aminotransferase: K9M53_03245, K9M53_07905; histidinol-phosphate aminotransferase: hisC (K9M53_11190).
* Prephenate => 3-(4-Hydroxyphenyl)pyruvate. Prephenate + NAD+ <=> 3-(4-Hydroxyphenyl)pyruvate + CO2 + NADH + H+ (R01728, EC 1.3.1.12). Catalysed by prephenate dehydrogenase: K9M53_07490.
